Paraburkholderia_fungorum_MAG_07_testmultiplegenomes (TheMEMOLab/SalmonMicrobialGenomeAtlas_SMGA): Valine, leucine and isoleucine biosynthesis
Organism: Paraburkholderia fungorum
11 reactions and 17 genes.
The model file names no subsystems; reactions are grouped by the subsystem or pathway that their identifiers have in BiGG, VMH, KEGG or MetaCyc, so a group may be only a fragment of its pathway.

reaction | equation | compartment | EC | gene rule | PMID
2R 3S 3 methylmalate NAD plus oxidoreductase | CO2 + NADH + 2-Oxobutanoate <-> NAD+ + D-erythro-3-Methylmalate | cytosol | 1.1.1.85 | Paraburkholderia_fungorum_MAG_07__testmultiplegenomes.RAST.CDS.2306 | -
L Valine pyruvate aminotransferase | Pyruvate + L-Valine <-> L-Alanine + 3-Methyl-2-oxobutanoate | cytosol | 2.6.1.66 | Paraburkholderia_fungorum_MAG_07__testmultiplegenomes.RAST.CDS.7122 | -
acetyl CoA 3 methyl 2 oxobutanoate C acetyltransferase thioester hydrolysing carboxymethyl forming | H2O + Acetyl-CoA + 3-Methyl-2-oxobutanoate -> H+ + CoA + 3-Carboxy-3-hydroxy-4-methylpentanoate | cytosol | 2.3.3.13, 4.1.3.12 | Paraburkholderia_fungorum_MAG_07__testmultiplegenomes.RAST.CDS.5771 or Paraburkholderia_fungorum_MAG_07__testmultiplegenomes.RAST.CDS.4334 or Paraburkholderia_fungorum_MAG_07__testmultiplegenomes.RAST.CDS.8176 | -
2 Isopropylmalate hydro lyase | 3-Carboxy-3-hydroxy-4-methylpentanoate <-> H2O + 2-Isopropylmaleate | cytosol | 4.2.1.33 | (Paraburkholderia_fungorum_MAG_07__testmultiplegenomes.RAST.CDS.7351 or Paraburkholderia_fungorum_MAG_07__testmultiplegenomes.RAST.CDS.2305) or ((Paraburkholderia_fungorum_MAG_07__testmultiplegenomes.RAST.CDS.7352 or Paraburkholderia_fungorum_MAG_07__testmultiplegenomes.RAST.CDS.2303 or Paraburkholderia_fungorum_MAG_07__testmultiplegenomes.RAST.CDS.9199) and (Paraburkholderia_fungorum_MAG_07__testmultiplegenomes.RAST.CDS.7351 or Paraburkholderia_fungorum_MAG_07__testmultiplegenomes.RAST.CDS.2305)) or (Paraburkholderia_fungorum_MAG_07__testmultiplegenomes.RAST.CDS.7352 or Paraburkholderia_fungorum_MAG_07__testmultiplegenomes.RAST.CDS.9199 or Paraburkholderia_fungorum_MAG_07__testmultiplegenomes.RAST.CDS.2303) | -
3 Isopropylmalate hydro lyase | 3-Carboxy-2-hydroxy-4-methylpentanoate <-> H2O + 2-Isopropylmaleate | cytosol | 4.2.1.33 | (Paraburkholderia_fungorum_MAG_07__testmultiplegenomes.RAST.CDS.2305 or Paraburkholderia_fungorum_MAG_07__testmultiplegenomes.RAST.CDS.7351) or ((Paraburkholderia_fungorum_MAG_07__testmultiplegenomes.RAST.CDS.7352 or Paraburkholderia_fungorum_MAG_07__testmultiplegenomes.RAST.CDS.9199 or Paraburkholderia_fungorum_MAG_07__testmultiplegenomes.RAST.CDS.2303) and (Paraburkholderia_fungorum_MAG_07__testmultiplegenomes.RAST.CDS.7351 or Paraburkholderia_fungorum_MAG_07__testmultiplegenomes.RAST.CDS.2305)) or (Paraburkholderia_fungorum_MAG_07__testmultiplegenomes.RAST.CDS.2303 or Paraburkholderia_fungorum_MAG_07__testmultiplegenomes.RAST.CDS.9199 or Paraburkholderia_fungorum_MAG_07__testmultiplegenomes.RAST.CDS.7352) | -
3 Isopropylmalate NAD plus oxidoreductase | NAD+ + 3-Carboxy-2-hydroxy-4-methylpentanoate <-> H+ + NADH + 3-Carboxy-4-methyl-2-oxopentanoate | cytosol | 1.1.1.85 | Paraburkholderia_fungorum_MAG_07__testmultiplegenomes.RAST.CDS.2306 | -
R01652 | H+ + 3-Carboxy-4-methyl-2-oxopentanoate -> CO2 + 4-Methyl-2-oxopentanoate | cytosol | - | unknown gene | -
2 3 Dihydroxy 3 methylbutanoate NADP plus oxidoreductase isomerizing | NADP+ + (R)-2,3-Dihydroxy-3-methylbutanoate <-> H+ + NADPH + 2-Oxo-3-hydroxyisovalerate | cytosol | 1.1.1.86 | Paraburkholderia_fungorum_MAG_07__testmultiplegenomes.RAST.CDS.8179 | -
2 3 Dihydroxy 3 methylpentanoate NADP plus oxidoreductase isomerizing | NADP+ + (R)-2,3-Dihydroxy-3-methylpentanoate <-> H+ + NADPH + (R)-3-Hydroxy-3-methyl-2-oxopentanoate | cytosol | 1.1.1.86 | Paraburkholderia_fungorum_MAG_07__testmultiplegenomes.RAST.CDS.8179 | -
2 3 Dihydroxy 3 methylpentanoate hydro lyase | (R)-2,3-Dihydroxy-3-methylpentanoate -> H2O + (S)-3-Methyl-2-oxopentanoate | cytosol | 4.2.1.9 | Paraburkholderia_fungorum_MAG_07__testmultiplegenomes.RAST.CDS.2237 or Paraburkholderia_fungorum_MAG_07__testmultiplegenomes.RAST.CDS.8549 or Paraburkholderia_fungorum_MAG_07__testmultiplegenomes.RAST.CDS.8909 or Paraburkholderia_fungorum_MAG_07__testmultiplegenomes.RAST.CDS.7329 | -
pyruvate 2 oxobutanoate acetaldehydetransferase decarboxylating | H+ + Pyruvate + 2-Oxobutanoate -> CO2 + (S)-2-Aceto-2-hydroxybutanoate | cytosol | 2.2.1.6 | Paraburkholderia_fungorum_MAG_07__testmultiplegenomes.RAST.CDS.8181 or Paraburkholderia_fungorum_MAG_07__testmultiplegenomes.RAST.CDS.8180 | -